Organism: Glycine max
Source: MapMan bin assignment (MapMan store resource 533)

Genes assigned to this bin (19):
- GF14A (14-3-3 protein SGF14a)
- GF14B (14-3-3 protein SGF14b)
- GF14C (14-3-3 protein SGF14c)
- GF14D (SGF14D)
- glyma.20g043700
- SGF14e (14-3-3 protein SGF14e)
- SGF14f (14-3-3 protein SGF14f)
- SGF14G (14-3-3 protein SGF14g)
- SGF14h (14-3-3 protein SGF14h)
- SGF14I (14-3-3 protein SGF14i)
- SGF14J (14-3-3 protein SGF14j)
- SGF14K (14-3-3 protein SGF14k)
- SGF14L (14-3-3 protein SGF14l)
- SGF14M (14-3-3 protein SGF14m)
- SGF14n (14-3-3 protein SGF14n)
- SGF14O (14-3-3 protein SGF14o)
- SGF14P (14-3-3 protein SGF14p)
- SGF14Q (putative 14-3-3 protein SGF14q)
- SGF14R (putative 14-3-3 protein SGF14r)

MapMan bin: Multi-process regulation > 14-3-3 regulatory system > 14-3-3 phosphoprotein-binding protein (GRF)
Identifier: 27.4.1
Parent bin: Multi-process regulation > 14-3-3 regulatory system
